Organism: Zea mays M37W
Source: MaizeGDB_E2P2_M37W E2P2 pathway table (computationally predicted pathway/genome database)

Reactions in order:
1. (+)-dihydrokaempferol + NADPH + dioxygen => (+)-taxifolin + NADP+ + H2O (EC 1.14.13.21)
   no enzyme is linked to this step in the database
2. (+)-taxifolin + dioxygen + NADPH + H+ => (+)-dihydromyricetin + NADP+ + H2O (EC 1.14.13)
   no enzyme is linked to this step in the database
3. H+ + (2S)-eriodictyol + NADPH + dioxygen => (2S)-dihydrotricetin + NADP+ + H2O (EC 1.14.13.88)
   no enzyme is linked to this step in the database
4. (2S)-dihydrotricetin + 2-oxoglutarate + dioxygen => (+)-dihydromyricetin + succinate + CO2 (EC 1.14.11.9)
   enzyme: flavanone 3-dioxygenase, encoded by Zm00032ab001790, Zm00032ab022520, Zm00032ab040500, Zm00032ab043260, Zm00032ab053770, Zm00032ab069450, Zm00032ab069460, Zm00032ab069740, Zm00032ab071240, Zm00032ab075660, Zm00032ab168050, Zm00032ab181100, Zm00032ab207620, Zm00032ab451660
5. (+)-dihydromyricetin + NADPH + 2 H+ => (2R,3S,4S)-leucodelphinidin + NADP+ (EC 1.1.1.219)
   enzyme: dihydroflavanol 4-reductase, encoded by Zm00032ab013990, Zm00032ab039250, Zm00032ab232750, Zm00032ab339650, Zm00032ab359960, Zm00032ab375190, Zm00032ab405370, Zm00032ab451130
   follows step 2

Genes (22): Zm00032ab001790, Zm00032ab022520, Zm00032ab040500, Zm00032ab043260, Zm00032ab053770, Zm00032ab069450, Zm00032ab069460, Zm00032ab069740, Zm00032ab071240, Zm00032ab075660, Zm00032ab168050, Zm00032ab181100, Zm00032ab207620, Zm00032ab451660, Zm00032ab013990, Zm00032ab039250, Zm00032ab232750, Zm00032ab339650, Zm00032ab359960, Zm00032ab375190, Zm00032ab405370, Zm00032ab451130

This is the pathway leucodelphinidin biosynthesis

Identifier: PWY-5152
Pathway class: Leucoanthocyanidin (flavan-3,4-diols) Biosynthesis
Linked pathways: (+)-dihydrokaempferol -> flavonoid biosynthesis -> leucopelargonidin and leucocyanidin biosynthesis; (2S)-eriodictyol -> luteolin biosynthesis -> leucopelargonidin and leucocyanidin biosynthesis
Evidence in the reference record: experimental
References: PMID 12828368, 14719829, 11402179, 15587706, 11287230, 8232589, 10476065, 10567704, 10504566, 2154946, 12435592, 3293532, 9892710, 12452676, 11164576

Summary (from the reference record of this pathway):
General background: Leucodelphinidin is a colorless intermediate in the biosynthesis of the corresponding colored anthocyanin delphinidin 3-O-glucoside and derivatives thereof (anthocyanin biosynthesis (delphinidin 3-O-glucoside)) [PMID 12828368] [PMID 14719829]. Leucoanthocyanidins in general are compounds at a branch-point embedded in that metabolic sequence and represent an important regulatory point to feed a range of flavonoid subclasses of diverse biological properties [PMID 11402179]. The occurrence of delphinidin-type pigments in the plant kingdom has been found widespread, namely in plant families such as Gentianacea, Geraniacea, Orchidaceae and Solanacea. Special attention to explore the underlying pathways has been paid to the genus Petunia which is a widely-cultivated flowering plant with a broad range of flower colors [PMID 15587706]. Leucodelphinidin which has a trihydroxylated B-ring gives rise to anthocyanins adding blue colors to a broad variety of plants [PMID 11287230]. About the pathway: The dihydroflavonol central to leucodelphinidin biosynthesis and the delphinidin derived anthocyanins is dihydromyricetin. The complete, trifold hydroxylation of the flavonoid B-ring to form dihydromyricetin can be catalyzed via various intermediates, such as dihydrokaempferol, dihydroquercetin and eriodictyol. The most important enzyme involved in the B-ring hydroxylation is the flavonoid 3',5'-hydroxylase [PMID 8232589] [PMID 10476065] [PMID 10567704]. The enzyme may successively hydroxylate naringenin and dihydrokaempferol at the 3' and 5'-position to form 5,7,3',4',5'-pentahydroxyflavanone and dihyromyricetin, respectively. However, intermediate substrates already hydroxylated at the 3'-position such as dihydroquercetin and eriodictyol are also accepted by the enzyme for 5'-hydroxylation and may constitute a prerequisite for this step [PMID 10476065]. It has been demonstrated that a cytochrome b5, presumably involved in the regulation of the flavonoid 3',5'-hydroxylase activity is necessary for the full color development of 3',5'-hydroxylated pigments [PMID 9892710]. Other factors, namely copigments such as phenolic acids [PMID 12452676], flavones and flavonols [PMID 11164576] are also involved in the stability and increase of color intensity. The flavonoid 3'-hydroxylase and the flavanone 3β-hydroxylase are modifying enzymes of this pathway which either specifically hydroxylate the B-ring 3'-position [PMID 10504566] or catalyze the conversion of flavanones to dihydroflavonols [PMID 2154946]. Although experimental evidence on the conversion of pentahydroxyflavanone to dihydromyrcetin is still missing the reaction is believed to occur [PMID 8232589] [PMID 10567704] [PMID 11287230]. The discernible step in the biosynthetic route towards leucoanthocyanidins is the stereospecific reduction of (2R,3R)-dihydroflavonols carried out by dihydroflavonol 4-reductase (DFR). The enzyme generally exhibits a pronounced substrate specificity which determines a visible pattern of anthocyanins, catechins and proanthocyanidins indicative for certain species [PMID 12435592]. However, other species such as Dahlia variabilis possess DFR's that are able to use a broad varieties of substrates including the three dihydroflavonols [PMID 3293532].
